Methylerythritol phosphate pathway

Organism: Setaria viridis
Source: Plant Reactome R-SVI-1119464; GO: isopentenyl diphosphate biosynthetic process, methylerythritol phosphate pathway (GO:0019288)

Inferred computationally, by protein orthology, from the curated rice pathway; names of forms and residue numbers follow that pathway's proteins.

Parent pathway: Cofactor biosyntheses

Steps, following the curated links (steps without a link are placed after those that make their inputs):

(1) 1-deoxy-D-xylulose-5-phosphate synthase
GA3P + PYR -> 1-deoxy-D-xylulose 5-phosphate + CO2
Takes place in: plastid stroma
Catalysed by: 1-deoxy-D-xylulose-5-phosphate synthase, 1-deoxy-D-xylulose-5-phosphate synthase activity (EC 2.2.1.7)
Where:
  GA3P = D-glyceraldehyde 3-phosphate(2-)
  PYR = pyruvate
  1-deoxy-D-xylulose-5-phosphate synthase = any of LOC117849634, LOC117854166, LOC117842151

(2) 2-C-methyl-D-erythritol-4-phosphate+NADP+->1-deoxy-D-xylulose 5-phosphate+NADPH
1-deoxy-D-xylulose 5-phosphate + NADPH -> 2-C-methyl-D-erythritol-4-phosphate + NADP+
Takes place in: plastid stroma
Catalysed by: LOC117856010, 1-deoxy-D-xylulose-5-phosphate reductoisomerase activity (EC 1.1.1.267)
Where:
  2-C-methyl-D-erythritol-4-phosphate = 2-C-methyl-D-erythritol 4-(dihydrogen phosphate)
Follows, from another pathway: 1-deoxy-D-xylulose-5-phosphate synthase (in Pyridoxal 5'-phosphate biosynthesis)
Next: step 3

(3) 2-C-methyl-D-erythritol 4-phosphate cytidylyltransferase
2-C-methyl-D-erythritol-4-phosphate + CTP -> 4-(cytidine 5'-diphospho)-2-C-methyl-D-erythritol + PPi
Takes place in: plastid stroma
Catalysed by: LOC117856941, 2-C-methyl-D-erythritol 4-phosphate cytidylyltransferase activity (EC 2.7.7.60)
Where:
  4-(cytidine 5'-diphospho)-2-C-methyl-D-erythritol = 4-CDP-2-C-methyl-D-erythritol
Next: step 4

(4) 4-(cytidine 5'-diphospho)-2-C-methyl-D-erythritol kinase
4-(cytidine 5'-diphospho)-2-C-methyl-D-erythritol + ATP -> 2-phospho-4-(cytidine 5'-diphospho)-2-C-methyl-D-erythritol + ADP
Takes place in: plastid stroma
Catalysed by: LOC117856452, 4-(cytidine 5'-diphospho)-2-C-methyl-D-erythritol kinase activity (EC 2.7.1.148)
Where:
  2-phospho-4-(cytidine 5'-diphospho)-2-C-methyl-D-erythritol = 4-CDP-2-C-methyl-D-erythritol 2-phosphate
Next: step 5

(5) 2-C-methyl-D-erythritol 2,4-cyclodiphosphate synthase
2-phospho-4-(cytidine 5'-diphospho)-2-C-methyl-D-erythritol -> 2-C-methyl-D-erythritol-2,4-cyclodiphosphate + cytidine 5'-monophosphate
Takes place in: plastid stroma
Catalysed by: 2-C-methyl-D-erythritol 2,4-cyclodiphosphate synthase., 2-C-methyl-D-erythritol 2,4-cyclodiphosphate synthase activity (EC 4.6.1.12)
Where:
  2-C-methyl-D-erythritol-2,4-cyclodiphosphate = 2-C-methyl-D-erythritol 2,4-cyclic diphosphate
  2-C-methyl-D-erythritol 2,4-cyclodiphosphate synthase. = any of LOC117866927, LOC117842838
Next: step 6

(6) 1-hydroxy-2-methyl-2-(E)-butenyl 4-diphosphate+H2O+a protein disulfide->2-C-methyl-D-erythritol-2,4-cyclodiphosphate+a protein dithiol
2-C-methyl-D-erythritol-2,4-cyclodiphosphate + a protein dithiol -> 1-hydroxy-2-methyl-2-(E)-butenyl 4-diphosphate + a protein disulfide + H2O
Takes place in: plastid stroma
Catalysed by: LOC117860799, oxidoreductase activity, acting on CH or CH2 groups, disulfide as acceptor (EC 1.17.4)
Where:
  a protein dithiol = protein dithiol
  1-hydroxy-2-methyl-2-(E)-butenyl 4-diphosphate = (2E)-4-hydroxy-3-methylbut-2-en-1-yl diphosphate
  a protein disulfide = protein disulfide

(7) 1-hydroxy-2-methyl-2-(E)-butenyl 4-diphosphate+NAD(P)H+H+->delta3-isopentenyl-PP+NAD(P)++H2O
1-hydroxy-2-methyl-2-(E)-butenyl 4-diphosphate + NAD(P)H + H+ -> IPPP + H2O + NAD(P)+
Takes place in: plastid stroma
Catalysed by: LOC117836798, 4-hydroxy-3-methylbut-2-enyl diphosphate reductase activity (EC 1.17.7.4)
Where:
  NAD(P)H = any of NADH, NADPH
  IPPP = isopentenyl diphosphate(3-)
  NAD(P)+ = any of NAD+, NADP+
Next: step 8
Leads on, in another pathway, to: isopentenyl-diphosphate delta-isomerase (in Mevalonate pathway)

(8) Isopentenyl-diphosphate delta-isomerase
IPPP -> DMAPP
Takes place in: plastid stroma
Where:
  DMAPP = prenyl diphosphate
Follows, from another pathway: diphosphomevalonate decarboxylase (in Mevalonate pathway)

(9) 1-hydroxy-2-methyl-2-(E)-butenyl 4-diphosphate+NAD(P)H+H+->dimethylallyl-PP+NAD(P)++H2O
1-hydroxy-2-methyl-2-(E)-butenyl 4-diphosphate + NAD(P)H + H+ -> DMAPP + NAD(P)+ + H2O
Takes place in: plastid stroma
Catalysed by: LOC117836798, 4-hydroxy-3-methylbut-2-enyl diphosphate reductase activity (EC 1.17.7.4)

Participating genes (10): LOC117836798, LOC117842151, LOC117842838, LOC117849634, LOC117854166, LOC117856010, LOC117856452, LOC117856941, LOC117860799, LOC117866927